A KEGG organism pathway
Organism: Shewanella rhizosphaerae (Prokaryotes > Bacteria > other Gammaproteobacteria > Shewanella)
Derived from the reference map by orthology, which does not show that the pathway is active here.

[Reaction sequence 1]
Step 1: L-Tyrosine <=> 3-(4-Hydroxyphenyl)pyruvate. L-Tyrosine + 2-Oxoglutarate <=> 3-(4-Hydroxyphenyl)pyruvate + L-Glutamate (R00734, EC 2.6.1.1, 2.6.1.57, 2.6.1.9). Catalysed by aspartate aminotransferase: K0I63_10080; histidinol-phosphate aminotransferase: hisC (K0I63_11395); aromatic-amino-acid transaminase: K0I63_10295.
Step 2: 3-(4-Hydroxyphenyl)pyruvate => Homogentisate. 3-(4-Hydroxyphenyl)pyruvate + Oxygen <=> Homogentisate + CO2 (R02521, EC 1.13.11.27). Catalysed by 4-hydroxyphenylpyruvate dioxygenase: hppD (K0I63_11180).
Step 3: Homogentisate => 4-Maleylacetoacetate. Homogentisate + Oxygen <=> 4-Maleylacetoacetate (R02519, EC 1.13.11.5). Catalysed by homogentisate 1,2-dioxygenase: K0I63_11175.
Step 4: 4-Maleylacetoacetate <=> 4-Fumarylacetoacetate (R03181, EC 5.2.1.2). Catalysed by maleylacetoacetate isomerase: maiA (K0I63_07300).
Step 5: 4-Fumarylacetoacetate => Acetoacetate + Fumarate. Acetoacetate + Fumarate <=> 4-Fumarylacetoacetate + H2O (R01364, EC 3.7.1.2). Catalysed by fumarylacetoacetate (FAA) hydrolase: K0I63_07295.

[Further reactions]
* 5-Carboxymethyl-2-hydroxymuconate <=> 5-Carboxy-2-oxohept-3-enedioate (R04379, EC 5.3.3.10). Catalysed by 5-carboxymethyl-2-hydroxymuconate isomerase: K0I63_07710.
* Succinate semialdehyde => Succinate. Succinate semialdehyde + NAD+ + H2O <=> Succinate + NADH + H+ (R00713, EC 1.2.1.16). Catalysed by succinate-semialdehyde dehydrogenase / glutarate-semialdehyde dehydrogenase: K0I63_16415.
* Succinate semialdehyde => Succinate. Succinate semialdehyde + NADP+ + H2O <=> Succinate + NADPH + H+ (R00714, EC 1.2.1.16, 1.2.1.79). Catalysed by succinate-semialdehyde dehydrogenase / glutarate-semialdehyde dehydrogenase: K0I63_16415.
* 3,4-Dihydroxyphenylethyleneglycol <=> 3,4-Dihydroxymandelaldehyde. 3,4-Dihydroxyphenylethyleneglycol + NAD+ <=> 3,4-Dihydroxymandelaldehyde + NADH + H+ (R04880, EC 1.1.1.1). Catalysed by S-(hydroxymethyl)glutathione dehydrogenase / alcohol dehydrogenase: K0I63_07910; acetaldehyde dehydrogenase / alcohol dehydrogenase: adhE (K0I63_09870); alcohol dehydrogenase: yiaY (K0I63_05920).

The pathway described above: Tyrosine metabolism - Shewanella rhizosphaerae
KEGG pathway srhs00350
Class: Metabolism > Amino acid metabolism

[Modules complete in this genome]
* Tyrosine degradation, tyrosine => homogentisate (M00044)
